Metabolism and regulation (part 1 of 2)

Organism: Humulus lupulus var. lupulus
Source: Plant Reactome R-HLP-2744345; GO: metabolic process (GO:0008152)

Inferred computationally, by protein orthology, from the curated rice pathway; names of forms and residue numbers follow that pathway's proteins.

Contains the pathways:
- Generation of precursor metabolites and energy
- Amino acid metabolism
- Amine and polyamine biosynthesis
- Carbohydrate metabolism
- Cofactor biosyntheses
- Detoxification
- Hormone signaling, transport, and metabolism
- Secondary metabolism
- Fatty acid and lipid metabolism
- Inorganic nutrients metabolism
- Nucleotide metabolism
- Photorespiration

Participating genes (sub-pathways included) (1858): HUMLU_pri_000000F.g46.t1, HUMLU_pri_000000F.g72.t3, HUMLU_pri_000000F.g88.t2, HUMLU_pri_000001F.g136.t1, HUMLU_pri_000001F.g145.t1, HUMLU_pri_000002F.g110.t3, HUMLU_pri_000003F.g120.t1, HUMLU_pri_000004F.g129.t1, HUMLU_pri_000004F.g135.t1, HUMLU_pri_000004F.g159.t3, HUMLU_pri_000005F.g193.t1, HUMLU_pri_000005F.g207.t1, HUMLU_pri_000006F.g40.t1, HUMLU_pri_000007F.g40.t2, HUMLU_pri_000008F.g110.t1, HUMLU_pri_000008F.g154.t1, HUMLU_pri_000009F.g9.t1, HUMLU_pri_000011F.g123.t1, HUMLU_pri_000011F.g135.t1, HUMLU_pri_000011F.g51.t1, HUMLU_pri_000011F.g52.t1, HUMLU_pri_000011F.g53.t1, HUMLU_pri_000012F.g110.t2, HUMLU_pri_000012F.g28.t1, HUMLU_pri_000012F.g34.t1, HUMLU_pri_000013F.g16.t1, HUMLU_pri_000014F.g2.t1, HUMLU_pri_000014F.g79.t1, HUMLU_pri_000018F.g28.t2, HUMLU_pri_000019F.g105.t1, HUMLU_pri_000019F.g106.t1, HUMLU_pri_000019F.g85.t1, HUMLU_pri_000023F.g103.t2, HUMLU_pri_000023F.g191.t1, HUMLU_pri_000023F.g242.t5, HUMLU_pri_000023F.g67.t1, HUMLU_pri_000023F.g96.t1, HUMLU_pri_000025F.g111.t1, HUMLU_pri_000029F.g2.t1, HUMLU_pri_000029F.g37.t1, HUMLU_pri_000031F.g31.t1, HUMLU_pri_000036F.g66.t1, HUMLU_pri_000038F.g66.t1, HUMLU_pri_000039F.g38.t1, HUMLU_pri_000039F.g44.t2, HUMLU_pri_000041F.g117.t1, HUMLU_pri_000041F.g26.t1, HUMLU_pri_000041F.g49.t1, HUMLU_pri_000041F.g87.t6, HUMLU_pri_000042F.g37.t2, HUMLU_pri_000043F.g26.t1, HUMLU_pri_000043F.g37.t1, HUMLU_pri_000044F.g74.t1, HUMLU_pri_000045F.g57.t1, HUMLU_pri_000048F.g25.t2, HUMLU_pri_000049F.g64.t2, HUMLU_pri_000049F.g65.t1, HUMLU_pri_000050F.g62.t1, HUMLU_pri_000053F.g38.t1, HUMLU_pri_000055F.g23.t1, HUMLU_pri_000057F.g32.t1, HUMLU_pri_000057F.g33.t2, HUMLU_pri_000059F.g18.t1, HUMLU_pri_000061F.g1.t1, HUMLU_pri_000061F.g24.t1, HUMLU_pri_000061F.g32.t1, HUMLU_pri_000061F.g68.t1, HUMLU_pri_000063F.g119.t3, HUMLU_pri_000063F.g43.t1, HUMLU_pri_000064F.g58.t1, HUMLU_pri_000064F.g63.t1, HUMLU_pri_000065F.g13.t1, HUMLU_pri_000065F.g42.t1, HUMLU_pri_000068F.g53.t2, HUMLU_pri_000069F.g109.t1, HUMLU_pri_000069F.g122.t2, HUMLU_pri_000069F.g140.t2, HUMLU_pri_000069F.g172.t1, HUMLU_pri_000069F.g92.t1, HUMLU_pri_000069F.g94.t1, HUMLU_pri_000075F.g58.t1, HUMLU_pri_000076F.g24.t1, HUMLU_pri_000078F.g24.t1, HUMLU_pri_000078F.g37.t1, HUMLU_pri_000078F.g38.t2, HUMLU_pri_000079F.g27.t1, HUMLU_pri_000079F.g32.t2, HUMLU_pri_000079F.g33.t1, HUMLU_pri_000080F.g17.t1, HUMLU_pri_000081F.g15.t1, HUMLU_pri_000082F.g51.t1, HUMLU_pri_000084F.g56.t1, HUMLU_pri_000092F.g52.t1, HUMLU_pri_000096F.g23.t1, HUMLU_pri_000098F.g4.t1, HUMLU_pri_000099F.g29.t6, HUMLU_pri_000100F.g30.t1, HUMLU_pri_000100F.g31.t1, HUMLU_pri_000100F.g38.t1, HUMLU_pri_000101F.g42.t10, HUMLU_pri_000105F.g8.t1, HUMLU_pri_000107F.g35.t1, HUMLU_pri_000107F.g40.t1, HUMLU_pri_000109F.g29.t1, HUMLU_pri_000109F.g33.t1, HUMLU_pri_000110F.g49.t1, HUMLU_pri_000112F.g45.t2, HUMLU_pri_000113F.g52.t1, HUMLU_pri_000113F.g57.t2, HUMLU_pri_000113F.g59.t1, HUMLU_pri_000113F.g67.t1, HUMLU_pri_000115F.g40.t1, HUMLU_pri_000115F.g54.t1, HUMLU_pri_000115F.g66.t1, HUMLU_pri_000115F.g93.t1, HUMLU_pri_000119F.g16.t1, HUMLU_pri_000120F.g13.t2, HUMLU_pri_000120F.g17.t2, HUMLU_pri_000121F.g3.t2, HUMLU_pri_000122F.g59.t1, HUMLU_pri_000125F.g70.t1, HUMLU_pri_000127F.g44.t1, HUMLU_pri_000129F.g33.t1, HUMLU_pri_000129F.g42.t1, HUMLU_pri_000130F.g64.t1, HUMLU_pri_000136F.g47.t1, HUMLU_pri_000143F.g28.t1, HUMLU_pri_000143F.g46.t1, HUMLU_pri_000149F.g29.t1, HUMLU_pri_000149F.g33.t1, HUMLU_pri_000149F.g52.t3, HUMLU_pri_000155F.g18.t2, HUMLU_pri_000155F.g33.t2, HUMLU_pri_000155F.g64.t2, HUMLU_pri_000156F.g22.t1, HUMLU_pri_000156F.g33.t1, HUMLU_pri_000156F.g34.t1, HUMLU_pri_000156F.g44.t1, HUMLU_pri_000156F.g9.t1, HUMLU_pri_000158F.g50.t2, HUMLU_pri_000160F.g23.t3, HUMLU_pri_000160F.g33.t1, HUMLU_pri_000161F.g10.t1, HUMLU_pri_000163F.g20.t1, HUMLU_pri_000168F.g1.t1, HUMLU_pri_000168F.g57.t1, HUMLU_pri_000174F.g58.t1, HUMLU_pri_000175F.g5.t1, HUMLU_pri_000180F.g9.t2, HUMLU_pri_000181F.g20.t1, HUMLU_pri_000182F.g57.t1, HUMLU_pri_000183F.g11.t1, HUMLU_pri_000183F.g13.t1, HUMLU_pri_000185F.g19.t1, HUMLU_pri_000188F.g30.t1, HUMLU_pri_000192F.g1.t2, HUMLU_pri_000192F.g11.t1, HUMLU_pri_000193F.g26.t1, HUMLU_pri_000193F.g57.t1, HUMLU_pri_000193F.g61.t1, HUMLU_pri_000194F.g23.t2, HUMLU_pri_000195F.g26.t2, HUMLU_pri_000195F.g47.t3, HUMLU_pri_000196F.g1.t2, HUMLU_pri_000196F.g94.t1, HUMLU_pri_000198F.g106.t1, HUMLU_pri_000198F.g107.t1, HUMLU_pri_000198F.g108.t1, HUMLU_pri_000198F.g112.t1, HUMLU_pri_000198F.g113.t1, HUMLU_pri_000198F.g114.t1, HUMLU_pri_000198F.g115.t1, HUMLU_pri_000198F.g116.t1, HUMLU_pri_000198F.g117.t1, HUMLU_pri_000198F.g2.t1, HUMLU_pri_000198F.g67.t1, HUMLU_pri_000199F.g46.t1, HUMLU_pri_000200F.g24.t1, HUMLU_pri_000202F.g35.t1, HUMLU_pri_000202F.g5.t7, HUMLU_pri_000203F.g18.t1, HUMLU_pri_000203F.g58.t1, HUMLU_pri_000203F.g61.t1, HUMLU_pri_000203F.g72.t1, HUMLU_pri_000203F.g8.t4, HUMLU_pri_000212F.g32.t1, HUMLU_pri_000218F.g12.t1, HUMLU_pri_000220F.g42.t1, HUMLU_pri_000220F.g47.t1, HUMLU_pri_000221F.g38.t2, HUMLU_pri_000222F.g43.t1, HUMLU_pri_000226F.g14.t1, HUMLU_pri_000226F.g37.t1, HUMLU_pri_000226F.g43.t1, HUMLU_pri_000226F.g57.t1, HUMLU_pri_000227F.g64.t1, HUMLU_pri_000228F.g28.t5, HUMLU_pri_000228F.g40.t1, HUMLU_pri_000238F.g11.t1, HUMLU_pri_000238F.g33.t1, HUMLU_pri_000238F.g6.t1, HUMLU_pri_000238F.g63.t1, HUMLU_pri_000238F.g65.t1, HUMLU_pri_000238F.g8.t1, HUMLU_pri_000240F.g11.t1, HUMLU_pri_000240F.g29.t2, HUMLU_pri_000240F.g3.t1, HUMLU_pri_000241F.g28.t1, HUMLU_pri_000241F.g31.t1, HUMLU_pri_000241F.g83.t1, HUMLU_pri_000241F.g85.t1, HUMLU_pri_000241F.g87.t1, HUMLU_pri_000242F.g14.t1, HUMLU_pri_000242F.g22.t1, HUMLU_pri_000242F.g23.t1, HUMLU_pri_000246F.g19.t2, HUMLU_pri_000253F.g21.t1, HUMLU_pri_000254F.g54.t1, HUMLU_pri_000259F.g10.t1, HUMLU_pri_000259F.g8.t1, HUMLU_pri_000261F.g14.t5, HUMLU_pri_000264F.g12.t1, HUMLU_pri_000265F.g14.t3, HUMLU_pri_000265F.g17.t1, HUMLU_pri_000269F.g33.t1, HUMLU_pri_000270F.g6.t1, HUMLU_pri_000279F.g22.t1, HUMLU_pri_000282F.g30.t2, HUMLU_pri_000288F.g24.t1, HUMLU_pri_000288F.g43.t1, HUMLU_pri_000288F.g44.t1, HUMLU_pri_000291F.g11.t1, HUMLU_pri_000291F.g40.t1, HUMLU_pri_000292F.g18.t3, HUMLU_pri_000293F.g18.t1, HUMLU_pri_000294F.g18.t2, HUMLU_pri_000294F.g32.t1, HUMLU_pri_000294F.g34.t1, HUMLU_pri_000297F.g35.t1, HUMLU_pri_000299F.g16.t1, HUMLU_pri_000301F.g42.t1, HUMLU_pri_000302F.g14.t1, HUMLU_pri_000304F.g32.t1, HUMLU_pri_000304F.g6.t1, HUMLU_pri_000308F.g46.t1, HUMLU_pri_000316F.g31.t1, HUMLU_pri_000319F.g45.t1, HUMLU_pri_000325F.g30.t1, HUMLU_pri_000325F.g4.t1, HUMLU_pri_000326F.g117.t1, HUMLU_pri_000330F.g3.t1, HUMLU_pri_000331F.g5.t1, HUMLU_pri_000336F.g34.t3, HUMLU_pri_000345F.g1.t1, HUMLU_pri_000346F.g7.t1, HUMLU_pri_000347F.g32.t1, HUMLU_pri_000350F.g22.t1, HUMLU_pri_000352F.g34.t1, HUMLU_pri_000359F.g31.t3, HUMLU_pri_000361F.g20.t1, HUMLU_pri_000363F.g14.t1, HUMLU_pri_000363F.g4.t3, HUMLU_pri_000363F.g43.t2, HUMLU_pri_000364F.g29.t1, HUMLU_pri_000369F.g13.t1, HUMLU_pri_000379F.g15.t1, HUMLU_pri_000382F.g137.t1, HUMLU_pri_000382F.g138.t1, HUMLU_pri_000382F.g142.t1, HUMLU_pri_000382F.g144.t1, HUMLU_pri_000386F.g42.t1, HUMLU_pri_000387F.g19.t1, HUMLU_pri_000387F.g25.t1, HUMLU_pri_000389F.g20.t2, HUMLU_pri_000392F.g24.t1, HUMLU_pri_000394F.g22.t1, HUMLU_pri_000397F.g12.t1, HUMLU_pri_000398F.g2.t1, HUMLU_pri_000401F.g19.t1, HUMLU_pri_000402F.g48.t2, HUMLU_pri_000404F.g6.t2, HUMLU_pri_000410F.g24.t1, HUMLU_pri_000412F.g29.t2, HUMLU_pri_000412F.g35.t1, HUMLU_pri_000412F.g4.t1, HUMLU_pri_000412F.g47.t1, HUMLU_pri_000414F.g13.t1, HUMLU_pri_000417F.g14.t1, HUMLU_pri_000420F.g14.t1, HUMLU_pri_000420F.g18.t1, HUMLU_pri_000421F.g75.t3, HUMLU_pri_000422F.g40.t1, HUMLU_pri_000422F.g48.t1, HUMLU_pri_000424F.g23.t1, HUMLU_pri_000428F.g47.t1, HUMLU_pri_000428F.g54.t1, HUMLU_pri_000429F.g5.t1, HUMLU_pri_000434F.g3.t1, HUMLU_pri_000435F.g24.t1, HUMLU_pri_000438F.g30.t1, HUMLU_pri_000440F.g37.t1, HUMLU_pri_000442F.g22.t1, HUMLU_pri_000445F.g1.t1, HUMLU_pri_000445F.g32.t1, HUMLU_pri_000447F.g8.t2, HUMLU_pri_000451F.g16.t1, HUMLU_pri_000461F.g17.t1, HUMLU_pri_000461F.g19.t1, HUMLU_pri_000461F.g23.t1, HUMLU_pri_000461F.g3.t1, HUMLU_pri_000465F.g4.t2, HUMLU_pri_000467F.g28.t1, HUMLU_pri_000467F.g34.t1, HUMLU_pri_000467F.g35.t1, HUMLU_pri_000468F.g22.t2, HUMLU_pri_000473F.g18.t1, HUMLU_pri_000473F.g4.t1, HUMLU_pri_000483F.g21.t1, HUMLU_pri_000483F.g31.t1, HUMLU_pri_000488F.g16.t1, HUMLU_pri_000489F.g26.t1, HUMLU_pri_000493F.g9.t1, HUMLU_pri_000495F.g33.t1, HUMLU_pri_000498F.g4.t1, HUMLU_pri_000500F.g18.t2, HUMLU_pri_000506F.g14.t1, HUMLU_pri_000507F.g14.t1, HUMLU_pri_000511F.g41.t1, HUMLU_pri_000514F.g7.t1, HUMLU_pri_000516F.g4.t1, HUMLU_pri_000517F.g10.t1, HUMLU_pri_000518F.g29.t1, HUMLU_pri_000518F.g8.t2, HUMLU_pri_000524F.g8.t1, HUMLU_pri_000525F.g12.t2, HUMLU_pri_000525F.g9.t1, HUMLU_pri_000528F.g19.t1, HUMLU_pri_000534F.g41.t3, HUMLU_pri_000534F.g82.t1, HUMLU_pri_000536F.g8.t1, HUMLU_pri_000538F.g16.t1, HUMLU_pri_000541F.g33.t2, HUMLU_pri_000547F.g6.t1, HUMLU_pri_000547F.g7.t1, HUMLU_pri_000551F.g4.t2, HUMLU_pri_000556F.g3.t1, HUMLU_pri_000556F.g30.t1, HUMLU_pri_000559F.g43.t1, HUMLU_pri_000559F.g56.t3, HUMLU_pri_000562F.g15.t1, HUMLU_pri_000562F.g74.t1, HUMLU_pri_000563F.g11.t1, HUMLU_pri_000563F.g19.t1, HUMLU_pri_000563F.g28.t1, HUMLU_pri_000563F.g32.t1, HUMLU_pri_000563F.g5.t1, HUMLU_pri_000563F.g8.t1, HUMLU_pri_000564F.g20.t1, HUMLU_pri_000567F.g35.t1, HUMLU_pri_000568F.g51.t2, HUMLU_pri_000572F.g20.t1, HUMLU_pri_000573F.g13.t3, HUMLU_pri_000576F.g12.t3, HUMLU_pri_000576F.g5.t2, HUMLU_pri_000577F.g31.t1, HUMLU_pri_000577F.g42.t1, HUMLU_pri_000579F.g32.t1, HUMLU_pri_000581F.g43.t2, HUMLU_pri_000581F.g46.t1, HUMLU_pri_000585F.g6.t3, HUMLU_pri_000587F.g24.t1, HUMLU_pri_000591F.g5.t1, HUMLU_pri_000595F.g14.t2, HUMLU_pri_000595F.g20.t2, HUMLU_pri_000595F.g9.t1, HUMLU_pri_000600F.g8.t1, HUMLU_pri_000601F.g22.t6, HUMLU_pri_000603F.g34.t1, HUMLU_pri_000609F.g16.t1, HUMLU_pri_000610F.g27.t1, HUMLU_pri_000612F.g41.t1, HUMLU_pri_000612F.g48.t1, HUMLU_pri_000614F.g20.t2, HUMLU_pri_000616F.g41.t1, HUMLU_pri_000616F.g9.t1, HUMLU_pri_000619F.g19.t1, HUMLU_pri_000619F.g7.t2, HUMLU_pri_000622F.g11.t1, HUMLU_pri_000623F.g54.t1, HUMLU_pri_000625F.g22.t1, HUMLU_pri_000625F.g79.t1, HUMLU_pri_000626F.g42.t3, HUMLU_pri_000626F.g76.t4, HUMLU_pri_000629F.g3.t1, HUMLU_pri_000636F.g16.t1, HUMLU_pri_000637F.g12.t1, HUMLU_pri_000640F.g10.t1, HUMLU_pri_000640F.g11.t1, HUMLU_pri_000643F.g20.t1, HUMLU_pri_000645F.g19.t2, HUMLU_pri_000645F.g51.t1, HUMLU_pri_000645F.g54.t1, HUMLU_pri_000645F.g81.t1, HUMLU_pri_000647F.g51.t1, HUMLU_pri_000649F.g30.t1, HUMLU_pri_000654F.g43.t1, HUMLU_pri_000658F.g33.t1, HUMLU_pri_000658F.g35.t1, HUMLU_pri_000661F.g15.t2, HUMLU_pri_000661F.g36.t3, HUMLU_pri_000661F.g42.t1, HUMLU_pri_000661F.g43.t1, HUMLU_pri_000661F.g46.t2, HUMLU_pri_000661F.g49.t1, HUMLU_pri_000666F.g24.t2, HUMLU_pri_000667F.g1.t1, HUMLU_pri_000667F.g32.t1, HUMLU_pri_000667F.g33.t1, HUMLU_pri_000667F.g36.t1, HUMLU_pri_000667F.g37.t1, HUMLU_pri_000667F.g38.t1, HUMLU_pri_000667F.g39.t1, HUMLU_pri_000667F.g40.t1, HUMLU_pri_000667F.g45.t1, HUMLU_pri_000667F.g46.t1, HUMLU_pri_000667F.g47.t1, HUMLU_pri_000667F.g49.t1, HUMLU_pri_000667F.g50.t1, HUMLU_pri_000667F.g51.t1, HUMLU_pri_000667F.g52.t1, HUMLU_pri_000667F.g6.t1, HUMLU_pri_000668F.g17.t1, HUMLU_pri_000668F.g21.t1, HUMLU_pri_000674F.g4.t2, HUMLU_pri_000679F.g12.t1, HUMLU_pri_000680F.g29.t1, HUMLU_pri_000681F.g1.t3, HUMLU_pri_000690F.g5.t1, HUMLU_pri_000691F.g7.t1, HUMLU_pri_000692F.g11.t1, HUMLU_pri_000692F.g39.t1, HUMLU_pri_000694F.g53.t2, HUMLU_pri_000694F.g54.t2, HUMLU_pri_000695F.g57.t1, HUMLU_pri_000695F.g6.t1, HUMLU_pri_000697F.g18.t1, HUMLU_pri_000697F.g27.t1, HUMLU_pri_000701F.g14.t1, HUMLU_pri_000702F.g14.t1, HUMLU_pri_000703F.g3.t1, HUMLU_pri_000709F.g15.t2, HUMLU_pri_000709F.g25.t1, HUMLU_pri_000710F.g21.t1, HUMLU_pri_000723F.g19.t2, HUMLU_pri_000724F.g6.t1, HUMLU_pri_000726F.g14.t1, HUMLU_pri_000727F.g50.t2, HUMLU_pri_000730F.g25.t1, HUMLU_pri_000731F.g4.t1, HUMLU_pri_000732F.g21.t1, HUMLU_pri_000732F.g22.t1, HUMLU_pri_000733F.g15.t2, HUMLU_pri_000737F.g26.t1, HUMLU_pri_000739F.g30.t1, HUMLU_pri_000740F.g30.t3, HUMLU_pri_000740F.g31.t1, HUMLU_pri_000740F.g57.t1, HUMLU_pri_000745F.g28.t1, HUMLU_pri_000746F.g37.t1, HUMLU_pri_000752F.g24.t1, HUMLU_pri_000756F.g34.t2, HUMLU_pri_000756F.g4.t1, HUMLU_pri_000757F.g14.t3, HUMLU_pri_000760F.g4.t1, HUMLU_pri_000760F.g44.t1, HUMLU_pri_000765F.g27.t2, HUMLU_pri_000765F.g28.t2, HUMLU_pri_000765F.g34.t1, HUMLU_pri_000766F.g7.t1, HUMLU_pri_000774F.g24.t2, HUMLU_pri_000775F.g37.t1, HUMLU_pri_000778F.g31.t1, HUMLU_pri_000778F.g43.t1, HUMLU_pri_000781F.g23.t1, HUMLU_pri_000781F.g7.t2, HUMLU_pri_000785F.g31.t2, HUMLU_pri_000785F.g9.t2, HUMLU_pri_000798F.g12.t1, HUMLU_pri_000798F.g17.t1, HUMLU_pri_000799F.g47.t3, HUMLU_pri_000800F.g61.t1, HUMLU_pri_000800F.g64.t1, HUMLU_pri_000802F.g1.t2, HUMLU_pri_000802F.g24.t3, HUMLU_pri_000802F.g41.t1, HUMLU_pri_000802F.g43.t1, HUMLU_pri_000808F.g23.t1, HUMLU_pri_000809F.g14.t1, HUMLU_pri_000810F.g14.t1, HUMLU_pri_000813F.g12.t1, HUMLU_pri_000813F.g15.t1, HUMLU_pri_000815F.g9.t1, HUMLU_pri_000817F.g2.t1, HUMLU_pri_000817F.g23.t4, HUMLU_pri_000817F.g3.t1, HUMLU_pri_000817F.g47.t1, HUMLU_pri_000821F.g13.t1, HUMLU_pri_000823F.g28.t1, HUMLU_pri_000823F.g30.t1, HUMLU_pri_000823F.g37.t1, HUMLU_pri_000825F.g9.t1, HUMLU_pri_000830F.g13.t1, HUMLU_pri_000836F.g15.t1, HUMLU_pri_000842F.g16.t3, HUMLU_pri_000842F.g38.t1, HUMLU_pri_000843F.g4.t1, HUMLU_pri_000843F.g5.t1, HUMLU_pri_000844F.g18.t1, HUMLU_pri_000847F.g24.t1, HUMLU_pri_000848F.g20.t1, HUMLU_pri_000848F.g64.t1, HUMLU_pri_000849F.g10.t2, HUMLU_pri_000854F.g20.t3, HUMLU_pri_000855F.g7.t1, HUMLU_pri_000860F.g29.t1, HUMLU_pri_000860F.g36.t1, HUMLU_pri_000860F.g38.t1, HUMLU_pri_000860F.g7.t1, HUMLU_pri_000866F.g28.t2, HUMLU_pri_000866F.g41.t1, HUMLU_pri_000870F.g10.t1, HUMLU_pri_000870F.g26.t1, HUMLU_pri_000871F.g34.t1, HUMLU_pri_000871F.g44.t3, HUMLU_pri_000871F.g9.t1, HUMLU_pri_000886F.g3.t1, HUMLU_pri_000893F.g23.t1, HUMLU_pri_000894F.g31.t1, HUMLU_pri_000894F.g32.t3, HUMLU_pri_000895F.g17.t1, HUMLU_pri_000895F.g18.t2, HUMLU_pri_000896F.g2.t1, HUMLU_pri_000897F.g29.t1, HUMLU_pri_000897F.g33.t3, HUMLU_pri_000902F.g17.t1, HUMLU_pri_000902F.g5.t1, HUMLU_pri_000902F.g7.t1, HUMLU_pri_000904F.g13.t1, HUMLU_pri_000908F.g11.t1, HUMLU_pri_000909F.g16.t1, HUMLU_pri_000917F.g12.t1, HUMLU_pri_000917F.g41.t1, HUMLU_pri_000917F.g42.t2, HUMLU_pri_000922F.g9.t1, HUMLU_pri_000923F.g23.t1, HUMLU_pri_000924F.g18.t3, HUMLU_pri_000930F.g3.t1, HUMLU_pri_000939F.g41.t1, HUMLU_pri_000944F.g19.t1, HUMLU_pri_000944F.g6.t2, HUMLU_pri_000945F.g18.t1, HUMLU_pri_000948F.g20.t2, HUMLU_pri_000950F.g14.t3, HUMLU_pri_000956F.g28.t1, HUMLU_pri_000959F.g2.t1, HUMLU_pri_000965F.g26.t2, HUMLU_pri_000968F.g10.t1, HUMLU_pri_000971F.g22.t1, HUMLU_pri_000977F.g7.t1, HUMLU_pri_000978F.g77.t1, HUMLU_pri_000980F.g49.t1, HUMLU_pri_000984F.g1.t1, HUMLU_pri_000988F.g23.t1, HUMLU_pri_000992F.g7.t1, HUMLU_pri_000996F.g12.t1, HUMLU_pri_000996F.g17.t1, HUMLU_pri_000996F.g29.t1, HUMLU_pri_000997F.g2.t1, HUMLU_pri_001004F.g2.t1, HUMLU_pri_001004F.g25.t1, HUMLU_pri_001004F.g3.t1, HUMLU_pri_001004F.g8.t2, HUMLU_pri_001011F.g31.t2, HUMLU_pri_001011F.g45.t1, HUMLU_pri_001011F.g46.t1, HUMLU_pri_001011F.g51.t2, HUMLU_pri_001011F.g56.t2, HUMLU_pri_001011F.g67.t1, HUMLU_pri_001011F.g68.t2, HUMLU_pri_001014F.g30.t1, HUMLU_pri_001014F.g54.t1, HUMLU_pri_001014F.g55.t1, HUMLU_pri_001014F.g59.t1, HUMLU_pri_001014F.g62.t1, HUMLU_pri_001014F.g64.t1, HUMLU_pri_001017F.g21.t1, HUMLU_pri_001019F.g16.t1, HUMLU_pri_001020F.g26.t1, HUMLU_pri_001027F.g1.t1, HUMLU_pri_001036F.g19.t2, HUMLU_pri_001038F.g8.t1, HUMLU_pri_001039F.g24.t1, HUMLU_pri_001040F.g5.t2, HUMLU_pri_001043F.g8.t1, HUMLU_pri_001045F.g27.t1, HUMLU_pri_001051F.g19.t1, HUMLU_pri_001055F.g7.t2, HUMLU_pri_001060F.g25.t3, HUMLU_pri_001063F.g29.t2, HUMLU_pri_001068F.g17.t1, HUMLU_pri_001069F.g30.t1, HUMLU_pri_001071F.g10.t1, HUMLU_pri_001071F.g25.t1, HUMLU_pri_001074F.g14.t1, HUMLU_pri_001079F.g10.t1, HUMLU_pri_001084F.g45.t1, HUMLU_pri_001085F.g7.t1, HUMLU_pri_001089F.g2.t1, HUMLU_pri_001092F.g15.t1, HUMLU_pri_001094F.g1.t1, HUMLU_pri_001094F.g24.t1, HUMLU_pri_001096F.g5.t1, HUMLU_pri_001098F.g26.t1, HUMLU_pri_001098F.g31.t1, HUMLU_pri_001098F.g32.t1, HUMLU_pri_001101F.g26.t1, HUMLU_pri_001103F.g3.t1, HUMLU_pri_001106F.g12.t2, HUMLU_pri_001106F.g5.t1, HUMLU_pri_001113F.g29.t1, HUMLU_pri_001113F.g30.t2, HUMLU_pri_001114F.g5.t1, HUMLU_pri_001114F.g6.t1, HUMLU_pri_001116F.g42.t1, HUMLU_pri_001116F.g43.t1, HUMLU_pri_001116F.g48.t1, HUMLU_pri_001118F.g24.t1, HUMLU_pri_001124F.g20.t1, HUMLU_pri_001124F.g31.t1, HUMLU_pri_001124F.g32.t1, HUMLU_pri_001127F.g24.t1, HUMLU_pri_001127F.g9.t3, HUMLU_pri_001134F.g10.t1, HUMLU_pri_001140F.g18.t1, HUMLU_pri_001140F.g25.t1, HUMLU_pri_001140F.g30.t1, HUMLU_pri_001140F.g32.t1, HUMLU_pri_001140F.g36.t1, HUMLU_pri_001145F.g33.t1, HUMLU_pri_001149F.g30.t1, HUMLU_pri_001154F.g8.t1, HUMLU_pri_001156F.g23.t2, HUMLU_pri_001157F.g13.t7, HUMLU_pri_001159F.g18.t2, HUMLU_pri_001162F.g57.t1, HUMLU_pri_001163F.g23.t2, HUMLU_pri_001173F.g29.t1, HUMLU_pri_001175F.g11.t2, HUMLU_pri_001176F.g11.t1, HUMLU_pri_001176F.g32.t1, HUMLU_pri_001176F.g34.t1, HUMLU_pri_001180F.g12.t2, HUMLU_pri_001184F.g6.t1, HUMLU_pri_001186F.g2.t2, HUMLU_pri_001186F.g3.t1, HUMLU_pri_001190F.g4.t2, HUMLU_pri_001204F.g18.t3, HUMLU_pri_001206F.g5.t1, HUMLU_pri_001208F.g23.t1, HUMLU_pri_001210F.g16.t1, HUMLU_pri_001211F.g24.t4, HUMLU_pri_001211F.g59.t1, HUMLU_pri_001215F.g16.t1, HUMLU_pri_001218F.g23.t1, HUMLU_pri_001221F.g54.t3, HUMLU_pri_001222F.g10.t1, HUMLU_pri_001223F.g26.t1, HUMLU_pri_001223F.g30.t1, HUMLU_pri_001223F.g7.t1, HUMLU_pri_001228F.g10.t2, HUMLU_pri_001240F.g2.t4, HUMLU_pri_001240F.g8.t1, HUMLU_pri_001241F.g22.t3, HUMLU_pri_001242F.g22.t1, HUMLU_pri_001243F.g29.t1, HUMLU_pri_001246F.g9.t2, HUMLU_pri_001251F.g5.t1, HUMLU_pri_001257F.g26.t1, HUMLU_pri_001257F.g27.t2, HUMLU_pri_001260F.g27.t1, HUMLU_pri_001260F.g31.t1, HUMLU_pri_001262F.g1.t1, HUMLU_pri_001262F.g10.t1, HUMLU_pri_001262F.g30.t1, HUMLU_pri_001262F.g50.t1, HUMLU_pri_001270F.g22.t1, HUMLU_pri_001270F.g29.t1, HUMLU_pri_001270F.g49.t1, HUMLU_pri_001270F.g51.t2, HUMLU_pri_001270F.g53.t1, HUMLU_pri_001272F.g27.t1, HUMLU_pri_001273F.g6.t1, HUMLU_pri_001278F.g18.t1, HUMLU_pri_001287F.g16.t1, HUMLU_pri_001297F.g16.t1, HUMLU_pri_001299F.g13.t1, HUMLU_pri_001301F.g31.t1, HUMLU_pri_001301F.g34.t1, HUMLU_pri_001303F.g28.t1, HUMLU_pri_001303F.g9.t1, HUMLU_pri_001304F.g17.t1, HUMLU_pri_001311F.g9.t1, HUMLU_pri_001313F.g15.t1, HUMLU_pri_001313F.g16.t1, HUMLU_pri_001313F.g17.t1, HUMLU_pri_001313F.g30.t1, HUMLU_pri_001313F.g31.t1, HUMLU_pri_001313F.g33.t1, HUMLU_pri_001318F.g11.t1, HUMLU_pri_001323F.g6.t1, HUMLU_pri_001328F.g20.t1, HUMLU_pri_001329F.g10.t1, HUMLU_pri_001329F.g11.t1, HUMLU_pri_001329F.g48.t1, HUMLU_pri_001329F.g74.t1, HUMLU_pri_001329F.g75.t1, HUMLU_pri_001329F.g77.t1, HUMLU_pri_001329F.g80.t1, HUMLU_pri_001329F.g81.t1, HUMLU_pri_001331F.g15.t1, HUMLU_pri_001332F.g10.t1, HUMLU_pri_001334F.g10.t1, HUMLU_pri_001338F.g10.t1, HUMLU_pri_001338F.g15.t1, HUMLU_pri_001338F.g17.t1, HUMLU_pri_001338F.g22.t1, HUMLU_pri_001343F.g4.t1, HUMLU_pri_001354F.g41.t2, HUMLU_pri_001354F.g42.t1, HUMLU_pri_001354F.g44.t1, HUMLU_pri_001354F.g5.t1, HUMLU_pri_001356F.g2.t1, HUMLU_pri_001362F.g4.t2, HUMLU_pri_001362F.g5.t1, HUMLU_pri_001367F.g26.t1, HUMLU_pri_001372F.g12.t1, HUMLU_pri_001375F.g12.t1, HUMLU_pri_001375F.g40.t1, HUMLU_pri_001375F.g41.t2, HUMLU_pri_001376F.g12.t1, HUMLU_pri_001377F.g29.t1, HUMLU_pri_001377F.g5.t2, HUMLU_pri_001377F.g8.t1, HUMLU_pri_001381F.g2.t1, HUMLU_pri_001381F.g26.t1, HUMLU_pri_001390F.g17.t3, HUMLU_pri_001392F.g34.t1, HUMLU_pri_001395F.g53.t1, HUMLU_pri_001395F.g76.t1, HUMLU_pri_001402F.g10.t3, HUMLU_pri_001419F.g8.t4, HUMLU_pri_001421F.g26.t1, HUMLU_pri_001421F.g36.t4, HUMLU_pri_001431F.g17.t1, HUMLU_pri_001434F.g14.t1, HUMLU_pri_001435F.g6.t1, HUMLU_pri_001437F.g6.t1, HUMLU_pri_001437F.g7.t1, HUMLU_pri_001440F.g35.t1, HUMLU_pri_001440F.g9.t1, HUMLU_pri_001449F.g24.t2, HUMLU_pri_001450F.g14.t3, HUMLU_pri_001460F.g14.t1, HUMLU_pri_001462F.g16.t1, HUMLU_pri_001462F.g7.t6, HUMLU_pri_001468F.g1.t1, HUMLU_pri_001474F.g16.t1, HUMLU_pri_001476F.g24.t1, HUMLU_pri_001477F.g27.t1, HUMLU_pri_001478F.g11.t1, HUMLU_pri_001478F.g12.t1, HUMLU_pri_001480F.g11.t2, HUMLU_pri_001480F.g17.t1, HUMLU_pri_001485F.g16.t1, HUMLU_pri_001491F.g12.t3, HUMLU_pri_001491F.g15.t1, HUMLU_pri_001491F.g24.t2, HUMLU_pri_001492F.g10.t1, HUMLU_pri_001492F.g11.t1, HUMLU_pri_001492F.g9.t1, HUMLU_pri_001493F.g1.t1, HUMLU_pri_001497F.g13.t1, HUMLU_pri_001497F.g15.t2, HUMLU_pri_001501F.g18.t2, HUMLU_pri_001503F.g5.t1, HUMLU_pri_001505F.g16.t1, HUMLU_pri_001513F.g5.t1, HUMLU_pri_001519F.g10.t2, HUMLU_pri_001519F.g5.t1, HUMLU_pri_001520F.g18.t1, HUMLU_pri_001522F.g24.t1, HUMLU_pri_001522F.g27.t2, HUMLU_pri_001522F.g8.t1, HUMLU_pri_001533F.g4.t1, HUMLU_pri_001533F.g5.t1, HUMLU_pri_001545F.g20.t4, HUMLU_pri_001546F.g20.t1, HUMLU_pri_001548F.g8.t1, HUMLU_pri_001553F.g14.t1, HUMLU_pri_001553F.g2.t1, HUMLU_pri_001553F.g21.t1, HUMLU_pri_001553F.g23.t1, HUMLU_pri_001553F.g27.t1, HUMLU_pri_001553F.g30.t1, HUMLU_pri_001553F.g32.t1, HUMLU_pri_001553F.g36.t1, HUMLU_pri_001553F.g40.t1, HUMLU_pri_001553F.g6.t1, HUMLU_pri_001553F.g8.t1, HUMLU_pri_001560F.g27.t4, HUMLU_pri_001571F.g2.t1, HUMLU_pri_001582F.g19.t2, HUMLU_pri_001587F.g25.t1, HUMLU_pri_001589F.g30.t1, HUMLU_pri_001593F.g2.t3, HUMLU_pri_001596F.g6.t1, HUMLU_pri_001600F.g14.t1, HUMLU_pri_001607F.g1.t1, HUMLU_pri_001607F.g3.t1, HUMLU_pri_001620F.g22.t1, HUMLU_pri_001620F.g31.t1, HUMLU_pri_001620F.g6.t1, HUMLU_pri_001621F.g17.t1, HUMLU_pri_001634F.g2.t1, HUMLU_pri_001641F.g12.t1, HUMLU_pri_001641F.g16.t1, HUMLU_pri_001641F.g18.t1, HUMLU_pri_001641F.g22.t1, HUMLU_pri_001641F.g26.t1, HUMLU_pri_001641F.g27.t1, HUMLU_pri_001641F.g35.t1, HUMLU_pri_001649F.g6.t1, HUMLU_pri_001654F.g2.t1, HUMLU_pri_001657F.g21.t1, HUMLU_pri_001658F.g7.t1, HUMLU_pri_001661F.g14.t1, HUMLU_pri_001664F.g19.t1, HUMLU_pri_001681F.g6.t1, HUMLU_pri_001689F.g25.t1, HUMLU_pri_001691F.g9.t1, HUMLU_pri_001700F.g2.t1, HUMLU_pri_001709F.g18.t2, HUMLU_pri_001709F.g22.t1, HUMLU_pri_001709F.g31.t1, HUMLU_pri_001713F.g24.t1, HUMLU_pri_001713F.g4.t1, HUMLU_pri_001714F.g16.t1, HUMLU_pri_001718F.g18.t1, HUMLU_pri_001718F.g19.t1, HUMLU_pri_001731F.g2.t5, HUMLU_pri_001731F.g8.t1, HUMLU_pri_001733F.g17.t1, HUMLU_pri_001734F.g15.t1, HUMLU_pri_001734F.g48.t2, HUMLU_pri_001734F.g49.t2, HUMLU_pri_001737F.g14.t1, HUMLU_pri_001737F.g33.t1, HUMLU_pri_001749F.g7.t1, HUMLU_pri_001760F.g8.t1, HUMLU_pri_001767F.g32.t1, HUMLU_pri_001768F.g29.t1, HUMLU_pri_001768F.g30.t2, HUMLU_pri_001768F.g31.t3, HUMLU_pri_001768F.g33.t1, HUMLU_pri_001768F.g34.t2, HUMLU_pri_001768F.g35.t1, HUMLU_pri_001768F.g36.t1, HUMLU_pri_001768F.g40.t2, HUMLU_pri_001768F.g41.t1, HUMLU_pri_001768F.g42.t1, HUMLU_pri_001768F.g46.t1, HUMLU_pri_001768F.g49.t1, HUMLU_pri_001768F.g51.t1, HUMLU_pri_001768F.g52.t1, HUMLU_pri_001768F.g57.t1, HUMLU_pri_001771F.g8.t1, HUMLU_pri_001772F.g24.t1, HUMLU_pri_001772F.g53.t1, HUMLU_pri_001775F.g1.t1, HUMLU_pri_001775F.g16.t1, HUMLU_pri_001776F.g20.t1, HUMLU_pri_001780F.g7.t1, HUMLU_pri_001798F.g16.t1, HUMLU_pri_001800F.g7.t1, HUMLU_pri_001800F.g8.t1, HUMLU_pri_001803F.g16.t2, HUMLU_pri_001806F.g22.t2, HUMLU_pri_001815F.g16.t2, HUMLU_pri_001815F.g20.t1, HUMLU_pri_001830F.g18.t1, HUMLU_pri_001835F.g25.t1, HUMLU_pri_001835F.g30.t1, HUMLU_pri_001838F.g3.t1, HUMLU_pri_001843F.g17.t1, HUMLU_pri_001849F.g23.t7, HUMLU_pri_001862F.g5.t1, HUMLU_pri_001865F.g10.t1, HUMLU_pri_001865F.g17.t1, HUMLU_pri_001874F.g14.t1, HUMLU_pri_001877F.g14.t1, HUMLU_pri_001881F.g29.t2, HUMLU_pri_001891F.g1.t1, HUMLU_pri_001891F.g15.t1, HUMLU_pri_001891F.g8.t1, HUMLU_pri_001896F.g11.t1, HUMLU_pri_001904F.g11.t1, HUMLU_pri_001909F.g33.t1, HUMLU_pri_001912F.g6.t1, HUMLU_pri_001916F.g19.t1, HUMLU_pri_001921F.g5.t1, HUMLU_pri_001924F.g4.t2, HUMLU_pri_001924F.g5.t3, HUMLU_pri_001925F.g6.t1, HUMLU_pri_001930F.g7.t1, HUMLU_pri_001934F.g16.t2, HUMLU_pri_001950F.g5.t1, HUMLU_pri_001955F.g16.t1, HUMLU_pri_001955F.g19.t1, HUMLU_pri_001956F.g41.t1, HUMLU_pri_001956F.g42.t1, HUMLU_pri_001960F.g30.t1, HUMLU_pri_001961F.g1.t1, HUMLU_pri_001961F.g16.t2, HUMLU_pri_001961F.g18.t1, HUMLU_pri_001962F.g19.t1, HUMLU_pri_001968F.g12.t1, HUMLU_pri_001968F.g14.t1, HUMLU_pri_001968F.g31.t1, HUMLU_pri_001968F.g39.t1, HUMLU_pri_001974F.g8.t1, HUMLU_pri_001987F.g33.t1, HUMLU_pri_001990F.g8.t2, HUMLU_pri_001993F.g1.t1, HUMLU_pri_001997F.g8.t1, HUMLU_pri_002003F.g6.t1, HUMLU_pri_002004F.g1.t3, HUMLU_pri_002008F.g22.t1, HUMLU_pri_002012F.g45.t1, HUMLU_pri_002012F.g7.t1, HUMLU_pri_002015F.g31.t1, HUMLU_pri_002015F.g35.t1, HUMLU_pri_002021F.g11.t1, HUMLU_pri_002024F.g23.t1, HUMLU_pri_002029F.g23.t1, HUMLU_pri_002029F.g25.t1, HUMLU_pri_002031F.g12.t1, HUMLU_pri_002041F.g4.t1, HUMLU_pri_002044F.g27.t1, HUMLU_pri_002048F.g11.t2, HUMLU_pri_002049F.g16.t3, HUMLU_pri_002049F.g6.t1, HUMLU_pri_002057F.g20.t1, HUMLU_pri_002058F.g13.t1, HUMLU_pri_002060F.g2.t1, HUMLU_pri_002066F.g21.t1, HUMLU_pri_002075F.g6.t2, HUMLU_pri_002088F.g1.t1, HUMLU_pri_002098F.g19.t1, HUMLU_pri_002100F.g3.t1, HUMLU_pri_002112F.g12.t1, HUMLU_pri_002125F.g1.t1, HUMLU_pri_002125F.g15.t1, HUMLU_pri_002125F.g7.t1, HUMLU_pri_002128F.g12.t1, HUMLU_pri_002128F.g4.t1, HUMLU_pri_002132F.g2.t1, HUMLU_pri_002134F.g2.t1, HUMLU_pri_002139F.g18.t1, HUMLU_pri_002139F.g20.t1, HUMLU_pri_002139F.g22.t1, HUMLU_pri_002139F.g8.t1, HUMLU_pri_002140F.g45.t1, HUMLU_pri_002146F.g16.t1, HUMLU_pri_002150F.g19.t1, HUMLU_pri_002155F.g3.t1, HUMLU_pri_002157F.g10.t1, HUMLU_pri_002165F.g16.t2, HUMLU_pri_002176F.g20.t1, HUMLU_pri_002176F.g21.t1, HUMLU_pri_002182F.g19.t2, HUMLU_pri_002182F.g26.t4, HUMLU_pri_002182F.g27.t3, HUMLU_pri_002192F.g54.t2, HUMLU_pri_002194F.g13.t1, HUMLU_pri_002194F.g14.t1, HUMLU_pri_002194F.g18.t1, HUMLU_pri_002197F.g33.t1, HUMLU_pri_002206F.g9.t1, HUMLU_pri_002223F.g33.t1, HUMLU_pri_002224F.g19.t4, HUMLU_pri_002224F.g20.t2, HUMLU_pri_002224F.g22.t1, HUMLU_pri_002224F.g24.t1, HUMLU_pri_002225F.g10.t1, HUMLU_pri_002230F.g21.t1, HUMLU_pri_002230F.g29.t1, HUMLU_pri_002230F.g30.t1, HUMLU_pri_002231F.g4.t2, HUMLU_pri_002234F.g15.t1, HUMLU_pri_002238F.g8.t1, HUMLU_pri_002249F.g10.t1, HUMLU_pri_002249F.g7.t2, HUMLU_pri_002250F.g19.t1, HUMLU_pri_002256F.g24.t1, HUMLU_pri_002262F.g17.t1, HUMLU_pri_002274F.g23.t1, HUMLU_pri_002277F.g3.t1, HUMLU_pri_002280F.g12.t1, HUMLU_pri_002286F.g16.t1, HUMLU_pri_002286F.g18.t1, HUMLU_pri_002291F.g14.t1, HUMLU_pri_002297F.g11.t1, HUMLU_pri_002297F.g12.t1, HUMLU_pri_002297F.g13.t1, HUMLU_pri_002297F.g18.t1, HUMLU_pri_002297F.g4.t1, HUMLU_pri_002298F.g9.t1, HUMLU_pri_002303F.g16.t1, HUMLU_pri_002303F.g7.t2, HUMLU_pri_002306F.g11.t1, HUMLU_pri_002306F.g19.t1, HUMLU_pri_002309F.g16.t1, HUMLU_pri_002313F.g13.t1, HUMLU_pri_002313F.g16.t1, HUMLU_pri_002318F.g18.t1, HUMLU_pri_002327F.g5.t1, HUMLU_pri_002327F.g6.t1, HUMLU_pri_002327F.g63.t1, HUMLU_pri_002327F.g64.t1, HUMLU_pri_002327F.g65.t1, HUMLU_pri_002327F.g8.t1, HUMLU_pri_002328F.g22.t1, HUMLU_pri_002328F.g51.t1, HUMLU_pri_002335F.g1.t3, HUMLU_pri_002335F.g14.t3, HUMLU_pri_002336F.g2.t1, HUMLU_pri_002341F.g3.t1, HUMLU_pri_002341F.g9.t1, HUMLU_pri_002349F.g8.t1, HUMLU_pri_002351F.g8.t2, HUMLU_pri_002366F.g6.t1, HUMLU_pri_002370F.g37.t1, HUMLU_pri_002370F.g38.t1, HUMLU_pri_002370F.g39.t2, HUMLU_pri_002372F.g1.t1, HUMLU_pri_002372F.g11.t1, HUMLU_pri_002372F.g2.t1, HUMLU_pri_002372F.g3.t1, HUMLU_pri_002379F.g25.t1, HUMLU_pri_002382F.g29.t1, HUMLU_pri_002382F.g35.t1, HUMLU_pri_002382F.g6.t4, HUMLU_pri_002382F.g62.t1, HUMLU_pri_002382F.g64.t1, HUMLU_pri_002382F.g69.t5, HUMLU_pri_002382F.g7.t1, HUMLU_pri_002384F.g21.t1, HUMLU_pri_002384F.g7.t2, HUMLU_pri_002397F.g29.t1, HUMLU_pri_002397F.g3.t1, HUMLU_pri_002397F.g30.t1, HUMLU_pri_002397F.g32.t1, HUMLU_pri_002398F.g19.t1, HUMLU_pri_002410F.g10.t1, HUMLU_pri_002417F.g2.t1, HUMLU_pri_002429F.g5.t1, HUMLU_pri_002442F.g26.t1, HUMLU_pri_002449F.g12.t1, HUMLU_pri_002449F.g3.t2, HUMLU_pri_002450F.g16.t1, HUMLU_pri_002450F.g21.t1, HUMLU_pri_002458F.g2.t1, HUMLU_pri_002459F.g16.t1, HUMLU_pri_002462F.g1.t1, HUMLU_pri_002462F.g4.t1, HUMLU_pri_002467F.g15.t1, HUMLU_pri_002482F.g12.t1, HUMLU_pri_002482F.g7.t1, HUMLU_pri_002487F.g4.t1, HUMLU_pri_002487F.g9.t1, HUMLU_pri_002489F.g9.t1, HUMLU_pri_002513F.g15.t1, HUMLU_pri_002519F.g10.t1, HUMLU_pri_002522F.g2.t1, HUMLU_pri_002533F.g22.t1, HUMLU_pri_002533F.g24.t1, HUMLU_pri_002547F.g10.t1, HUMLU_pri_002547F.g18.t2, HUMLU_pri_002548F.g11.t2, HUMLU_pri_002551F.g4.t1, HUMLU_pri_002551F.g5.t1, HUMLU_pri_002552F.g10.t1, HUMLU_pri_002558F.g1.t2, HUMLU_pri_002558F.g12.t1, HUMLU_pri_002560F.g29.t3, HUMLU_pri_002579F.g15.t2, HUMLU_pri_002587F.g13.t3, HUMLU_pri_002587F.g8.t1, HUMLU_pri_002594F.g11.t1, HUMLU_pri_002594F.g13.t1, HUMLU_pri_002594F.g16.t1, HUMLU_pri_002594F.g17.t1, HUMLU_pri_002594F.g18.t1, HUMLU_pri_002594F.g20.t1, HUMLU_pri_002594F.g22.t1, HUMLU_pri_002594F.g23.t1, HUMLU_pri_002606F.g20.t1, HUMLU_pri_002627F.g2.t1, HUMLU_pri_002630F.g4.t1, HUMLU_pri_002642F.g22.t1, HUMLU_pri_002642F.g5.t1, HUMLU_pri_002648F.g25.t1, HUMLU_pri_002649F.g15.t1, HUMLU_pri_002655F.g1.t1, HUMLU_pri_002655F.g22.t1, HUMLU_pri_002655F.g23.t1, HUMLU_pri_002655F.g4.t1, HUMLU_pri_002655F.g5.t1, HUMLU_pri_002661F.g4.t2, HUMLU_pri_002663F.g21.t1, HUMLU_pri_002671F.g8.t1, HUMLU_pri_002679F.g6.t1, HUMLU_pri_002685F.g10.t1, HUMLU_pri_002685F.g23.t1, HUMLU_pri_002689F.g10.t1, HUMLU_pri_002690F.g22.t1, HUMLU_pri_002696F.g13.t1, HUMLU_pri_002705F.g6.t1, HUMLU_pri_002707F.g30.t1, HUMLU_pri_002707F.g38.t1, HUMLU_pri_002710F.g13.t1, HUMLU_pri_002714F.g17.t1, HUMLU_pri_002714F.g3.t1, HUMLU_pri_002716F.g8.t1, HUMLU_pri_002721F.g33.t1, HUMLU_pri_002738F.g9.t1, HUMLU_pri_002742F.g11.t1, HUMLU_pri_002743F.g16.t1, HUMLU_pri_002746F.g18.t1, HUMLU_pri_002755F.g2.t1, HUMLU_pri_002759F.g2.t1, HUMLU_pri_002768F.g3.t1, HUMLU_pri_002772F.g3.t1, HUMLU_pri_002774F.g17.t1, HUMLU_pri_002778F.g14.t1, HUMLU_pri_002800F.g6.t1, HUMLU_pri_002800F.g7.t1, HUMLU_pri_002801F.g2.t1, HUMLU_pri_002808F.g17.t1, HUMLU_pri_002808F.g9.t1